Carbohydrate-active enzymes of one genome, by CAZy family (locus or protein name [GenBank protein]).
Glycoside Hydrolases (GH) in 14 proteins; GlycosylTransferases (GT) in 53 proteins; Carbohydrate Esterases (CE) in 1 proteins; Carbohydrate-Binding Modules (CBM) in 6 proteins

GH3 (2): FHG67_09245 [QDK22874.1]; FHG67_08665 [QDK22770.1]
GH5 (1): FHG67_20775 [QDK25124.1]
GH13 (1): FHG67_08940 [QDK22823.1]
GH18 (2): FHG67_12105 [QDK23380.1]; FHG67_05060 [QDK22171.1]
GH23 (3): FHG67_20930 [QDK25152.1]; FHG67_04385 [QDK22064.1]; FHG67_08565 [QDK22751.1]
GH36 (1): FHG67_07675 [QDK22594.1]
GH42 (1): FHG67_00150 [QDK21346.1]
GH171 (2): FHG67_13265 [QDK23585.1]; FHG67_05020 [QDK22164.1]
GHnc (1): FHG67_00985 [QDK21486.1]
GT2 (19): FHG67_13665 [QDK23659.1]; FHG67_13040 [QDK23546.1]; FHG67_13600 [QDK23647.1]; FHG67_10695 [QDK24771.1]; FHG67_13620 [QDK23651.1]; FHG67_13660 [QDK23658.1]; FHG67_14045 [QDK24814.1]; FHG67_10570 [QDK23110.1]; FHG67_13820 [QDK23683.1]; FHG67_14675 [QDK23824.1]; FHG67_17390 [QDK24284.1]; FHG67_13650 [QDK23657.1]; FHG67_13625 [QDK23652.1]; FHG67_07385 [QDK22545.1]; FHG67_04765 [QDK22123.1]; FHG67_03640 [QDK21931.1]; FHG67_07575 [QDK22575.1]; FHG67_03650 [QDK21933.1]; FHG67_05865 [QDK22306.1]
GT4 (12): FHG67_12650 [QDK23473.1]; FHG67_11820 [QDK23327.1]; FHG67_17580 [QDK24318.1]; FHG67_13780 (fragment) [QDK23675.1]; FHG67_13760 [QDK23671.1]; FHG67_20585 [QDK25092.1]; FHG67_13800 [QDK23679.1]; FHG67_18950 [QDK24552.1]; FHG67_01080 [QDK21505.1]; FHG67_02185 [QDK21688.1]; FHG67_01085 [QDK21506.1]; FHG67_01090 [QDK21507.1]
GT9 (2): FHG67_12645 [QDK23472.1]; FHG67_06305 [QDK22381.1]
GT19 (1): FHG67_07690 (LpxB) [QDK22597.1]
GT26 (1): FHG67_10675 [QDK23131.1]
GT28 (1): FHG67_16090 [QDK24064.1]
GT30 (1): FHG67_09045 [QDK22840.1]
GT51 (6): FHG67_12575 (PbpC) [QDK23460.1]; FHG67_03365 [QDK24671.1]; FHG67_02515 [QDK21745.1]; FHG67_02715 [QDK21777.1]; FHG67_08645 [QDK22766.1]; FHG67_02990 [QDK21827.1]
GT89 (2): FHG67_16110 [QDK24068.1]; FHG67_10630 [QDK23122.1]
GT119 (2): FHG67_14400 (RodA) [QDK23777.1]; FHG67_16085 [QDK24063.1]
GT121 (2): FHG67_12655 [QDK23474.1]; FHG67_13045 [QDK23547.1]
GTnc (4): FHG67_13930 [QDK23701.1]; FHG67_13680 [QDK23662.1]; FHG67_20590 [QDK25093.1]; FHG67_04360 [QDK22059.1]
CE11 (1): FHG67_11850 [QDK23333.1]
CBM50 (4): FHG67_18485 [QDK24472.1]; FHG67_11555 [QDK24789.1]; FHG67_03190 [QDK24668.1]; FHG67_05305 [QDK22212.1]
CBM50+CBM50 (1): FHG67_03000 [QDK21829.1]
CBMnc (1): FHG67_11030 [QDK23187.1]

The entry described above is Leptospira weilii CUDO6.